# Pinene, camphor and geraniol degradation - Oceanicaulis alexandrii
KEGG pathway oax00907
Organism: Oceanicaulis alexandrii (Prokaryotes > Bacteria > Alphaproteobacteria > Oceanicaulis)
Projected from a reference pathway through KEGG orthologs, so not all of it need apply to this organism.
Only part of this genome's gene assignments is listed here.
Class: Metabolism > Metabolism of terpenoids and polyketides

## Reactions
Geranoyl-CoA => 3-(4-Methylpent-3-en-1-yl)pent-2-enedioyl-CoA. ATP + Geranoyl-CoA + HCO3- <=> ADP + Orthophosphate + 3-(4-Methylpent-3-en-1-yl)pent-2-enedioyl-CoA (R03494, EC 6.4.1.5). Catalysed by geranyl-CoA carboxylase beta subunit: ABWI01_07005.
3-(4-Methylpent-3-en-1-yl)pent-2-enedioyl-CoA => 3-Hydroxy-3-(4-methylpent-3-en-1-yl)glutaryl-CoA. 3-Hydroxy-3-(4-methylpent-3-en-1-yl)glutaryl-CoA <=> 3-(4-Methylpent-3-en-1-yl)pent-2-enedioyl-CoA + H2O (R03493, EC 4.2.1.57). Catalysed by isohexenylglutaconyl-CoA hydratase: ABWI01_06995.
3-Hydroxy-3-(4-methylpent-3-en-1-yl)glutaryl-CoA => 7-Methyl-3-oxo-6-octenoyl-CoA. 3-Hydroxy-3-(4-methylpent-3-en-1-yl)glutaryl-CoA <=> 7-Methyl-3-oxo-6-octenoyl-CoA + Acetate (R08090, EC 4.1.3.4). Catalysed by hydroxymethylglutaryl-CoA lyase: ABWI01_06630.
7-Methyl-3-oxo-6-octenoyl-CoA => 5-Methylhex-4-enoyl-CoA. 7-Methyl-3-oxo-6-octenoyl-CoA + CoA <=> 5-Methylhex-4-enoyl-CoA + Acetyl-CoA (R08091, EC 2.3.1.16). Catalysed by acetyl-CoA acyltransferase: ABWI01_05900.
(2E)-5-Methylhexa-2,4-dienoyl-CoA => 3-Hydroxy-5-methylhex-4-enoyl-CoA. (2E)-5-Methylhexa-2,4-dienoyl-CoA + H2O <=> 3-Hydroxy-5-methylhex-4-enoyl-CoA (R08093, EC 4.2.1.17). Catalysed by enoyl-CoA hydratase: ABWI01_09370; 3-hydroxyacyl-CoA dehydrogenase / enoyl-CoA hydratase / 3-hydroxybutyryl-CoA epimerase: ABWI01_12455.
3-Hydroxy-5-methylhex-4-enoyl-CoA => 5-Methyl-3-oxo-4-hexenoyl-CoA. 3-Hydroxy-5-methylhex-4-enoyl-CoA + NAD+ <=> 5-Methyl-3-oxo-4-hexenoyl-CoA + NADH + H+ (R08094, EC 1.1.1.35). Catalysed by 3-hydroxyacyl-CoA dehydrogenase / enoyl-CoA hydratase / 3-hydroxybutyryl-CoA epimerase: ABWI01_12455.
5-Methyl-3-oxo-4-hexenoyl-CoA => 3-Methylcrotonyl-CoA. 5-Methyl-3-oxo-4-hexenoyl-CoA + CoA <=> 3-Methylcrotonyl-CoA + Acetyl-CoA (R08095, EC 2.3.1.16). Catalysed by acetyl-CoA acyltransferase: ABWI01_05900.
cis-2-Methyl-5-isopropylhexa-2,5-dienoyl-CoA => 3-Hydroxy-2,6-dimethyl-5-methylene-heptanoyl-CoA. cis-2-Methyl-5-isopropylhexa-2,5-dienoyl-CoA + H2O <=> 3-Hydroxy-2,6-dimethyl-5-methylene-heptanoyl-CoA (R06411, EC 4.2.1.17). Catalysed by enoyl-CoA hydratase: ABWI01_09370; 3-hydroxyacyl-CoA dehydrogenase / enoyl-CoA hydratase / 3-hydroxybutyryl-CoA epimerase: ABWI01_12455.
trans-2-Methyl-5-isopropylhexa-2,5-dienoyl-CoA => 3-Hydroxy-2,6-dimethyl-5-methylene-heptanoyl-CoA. trans-2-Methyl-5-isopropylhexa-2,5-dienoyl-CoA + H2O <=> 3-Hydroxy-2,6-dimethyl-5-methylene-heptanoyl-CoA (R06412, EC 4.2.1.17). Catalysed by enoyl-CoA hydratase: ABWI01_09370; 3-hydroxyacyl-CoA dehydrogenase / enoyl-CoA hydratase / 3-hydroxybutyryl-CoA epimerase: ABWI01_12455.
Links (R)-(+)-Citronellal and Citronellate. (R)-(+)-Citronellal + NAD+ + H2O <=> Citronellate + NADH + H+ (R08087, EC 1.2.1.-). Catalysed by citronellol/citronellal dehydrogenase: ABWI01_07010.
Links (S)-(-)-Citronellal and Citronellate. (S)-(-)-Citronellal + NAD+ + H2O <=> Citronellate + NADH + H+ (R08096, EC 1.2.1.-). Catalysed by citronellol/citronellal dehydrogenase: ABWI01_07010.
Links beta-Citronellol and (R)-(+)-Citronellal. beta-Citronellol + NAD+ <=> (R)-(+)-Citronellal + NADH + H+ (R10125, EC 1.1.1.-). Catalysed by citronellol/citronellal dehydrogenase: ABWI01_07010.
Links (-)-Citronellol and (S)-(-)-Citronellal. (-)-Citronellol + NAD+ <=> (S)-(-)-Citronellal + NADH + H+ (R10126, EC 1.1.1.-). Catalysed by citronellol/citronellal dehydrogenase: ABWI01_07010.
